Pathway: Glycerophospholipid metabolism - Stutzerimonas frequens
KEGG pathway psed00564
Organism: Stutzerimonas frequens (Prokaryotes > Bacteria > other Gammaproteobacteria > Stutzerimonas)
Derived from the reference map by orthology, which does not show that the pathway is active here.
Only part of this genome's gene assignments is listed here.
Class: Metabolism > Lipid metabolism

## Phosphatidylethanolamine (PE) biosynthesis, PA => PS => PE (module M00093, complete in this genome)
Step 1: Phosphatidate => CDP-diacylglycerol. CTP + Phosphatidate <=> Diphosphate + CDP-diacylglycerol (R01799, EC 2.7.7.41). Catalysed by phosphatidate cytidylyltransferase: DM292_11840, DM292_18560.
Step 2: CDP-diacylglycerol => Phosphatidylserine. CDP-diacylglycerol + L-Serine <=> CMP + Phosphatidylserine (R01800, EC 2.7.8.8). Catalysed by CDP-diacylglycerol---serine O-phosphatidyltransferase: pssA (DM292_02345).
Step 3: Phosphatidylserine => Phosphatidylethanolamine. Phosphatidylserine <=> Phosphatidylethanolamine + CO2 (R02055, EC 4.1.1.65). Catalysed by phosphatidylserine decarboxylase: psd (DM292_00285).

## Further reactions
  1,2-Diacyl-sn-glycerol => Phosphatidate. ATP + 1,2-Diacyl-sn-glycerol <=> ADP + Phosphatidate (R02240, EC 2.7.1.107). Catalysed by diacylglycerol kinase (ATP): DM292_14740.
  sn-Glycero-3-phosphocholine => sn-Glycerol 3-phosphate + Choline. sn-Glycero-3-phosphocholine + H2O <=> Choline + sn-Glycerol 3-phosphate (R01030, EC 3.1.4.46). Catalysed by glycerophosphoryl diester phosphodiesterase: DM292_05520, DM292_20415.
  sn-Glycerol 3-phosphate <=> Glycerone phosphate. sn-Glycerol 3-phosphate + NAD+ <=> Glycerone phosphate + NADH + H+ (R00842, EC 1.1.1.94). Catalysed by glycerol-3-phosphate dehydrogenase (NAD(P)+): DM292_10015.
  1-Acyl-sn-glycerol 3-phosphate => Phosphatidate. Phosphatidate + CoA <=> 1-Acyl-sn-glycerol 3-phosphate + Acyl-CoA (R02241, EC 2.3.1.51). Catalysed by 1-acyl-sn-glycerol-3-phosphate acyltransferase: DM292_19130.
  sn-Glycerol 3-phosphate <=> Glycerone phosphate. sn-Glycerol 3-phosphate + NADP+ <=> Glycerone phosphate + NADPH + H+ (R00844, EC 1.1.1.94). Catalysed by glycerol-3-phosphate dehydrogenase (NAD(P)+): DM292_10015.
  sn-Glycerol 3-phosphate <=> Glycerone phosphate. sn-Glycerol 3-phosphate + FAD <=> Glycerone phosphate + FADH2 (R00848, EC 1.1.5.3). Catalysed by glycerol-3-phosphate dehydrogenase: DM292_04475, DM292_11555.
  sn-Glycerol 3-phosphate => 1-Acyl-sn-glycerol 3-phosphate. sn-Glycerol 3-phosphate + Acyl-CoA <=> 1-Acyl-sn-glycerol 3-phosphate + CoA (R00851, EC 2.3.1.15). Catalysed by glycerol-3-phosphate O-acyltransferase: DM292_05235.
  sn-Glycerol 3-phosphate => 1-Acyl-sn-glycerol 3-phosphate. Acyl phosphate + sn-Glycerol 3-phosphate <=> 1-Acyl-sn-glycerol 3-phosphate + Orthophosphate (R12241, EC 2.3.1.275). Catalysed by acyl phosphate:glycerol-3-phosphate acyltransferase: DM292_15725.
  Ethanolamine <=> Acetaldehyde. Ethanolamine <=> Acetaldehyde + Ammonia (R00749, EC 4.3.1.7). Catalysed by ethanolamine ammonia-lyase large subunit: DM292_00860; ethanolamine ammonia-lyase small subunit: DM292_00855.
  sn-Glycero-3-phosphoethanolamine => Ethanolamine + sn-Glycerol 3-phosphate. sn-Glycero-3-phosphoethanolamine + H2O <=> Ethanolamine + sn-Glycerol 3-phosphate (R01470, EC 3.1.4.46). Catalysed by glycerophosphoryl diester phosphodiesterase: DM292_05520, DM292_20415.
  CDP-diacylglycerol => Phosphatidylglycerophosphate. CDP-diacylglycerol + sn-Glycerol 3-phosphate <=> CMP + Phosphatidylglycerophosphate (R01801, EC 2.7.8.5). Catalysed by CDP-diacylglycerol---glycerol-3-phosphate 3-phosphatidyltransferase: pgsA (DM292_08925).
  Phosphatidylglycerophosphate => Phosphatidylglycerol. Phosphatidylglycerophosphate + H2O <=> Phosphatidylglycerol + Orthophosphate (R02029, EC 3.1.3.27). Catalysed by phosphatidylglycerophosphatase A: DM292_15075.

## Modules complete in this genome
  Phosphatidylethanolamine (PE) biosynthesis, PA => PS => PE (M00093)
